A KEGG organism pathway
Organism: Haloarcula sp. JP-L23 (Prokaryotes > Archaea > Methanobacteriota > Haloarcula)
Derived from the reference map by orthology, which does not show that the pathway is active here.

Reaction sequence 1:
(1) Phosphoenolpyruvate + CO2 => Oxaloacetate. Orthophosphate + Oxaloacetate <=> H2O + Phosphoenolpyruvate + CO2 (R00345, EC 4.1.1.31). Catalysed by phosphoenolpyruvate carboxylase: ppc (G9465_11235).
(2) Oxaloacetate => (S)-Malate. (S)-Malate + NAD+ <=> Oxaloacetate + NADH + H+ (R00342, EC 1.1.1.37). Catalysed by malate dehydrogenase: G9465_02650.

Reaction sequence 2 (genes listed for only part of it):
(1) CO2 + D-Ribulose 1,5-bisphosphate => 3-Phospho-D-glycerate. Reaction R00024. No gene is listed for this step.
(2) 3-Phospho-D-glycerate => 3-Phospho-D-glyceroyl phosphate. ATP + 3-Phospho-D-glycerate <=> ADP + 3-Phospho-D-glyceroyl phosphate (R01512, EC 2.7.2.3). Catalysed by phosphoglycerate kinase: G9465_05160.
(3) 3-Phospho-D-glyceroyl phosphate => D-Glyceraldehyde 3-phosphate. D-Glyceraldehyde 3-phosphate + Orthophosphate + NAD+ <=> 3-Phospho-D-glyceroyl phosphate + NADH + H+ (R01061, EC 1.2.1.12, 1.2.1.59). Catalysed by glyceraldehyde 3-phosphate dehydrogenase (phosphorylating): gap (G9465_05155); glyceraldehyde-3-phosphate dehydrogenase (NAD(P)+) (phosphorylating): G9465_04740. Alternatively: D-Glyceraldehyde 3-phosphate + Orthophosphate + NADP+ <=> 3-Phospho-D-glyceroyl phosphate + NADPH + H+ (R01063, EC 1.2.1.59). Catalysed by glyceraldehyde-3-phosphate dehydrogenase (NAD(P)+) (phosphorylating): G9465_04740.
(4) D-Glyceraldehyde 3-phosphate <=> Glycerone phosphate (R01015, EC 5.3.1.1). Catalysed by triosephosphate isomerase (TIM): tpiA (G9465_12115).
(5) D-Glyceraldehyde 3-phosphate + Glycerone phosphate => D-Fructose 1,6-bisphosphate. D-Fructose 1,6-bisphosphate <=> Glycerone phosphate + D-Glyceraldehyde 3-phosphate (R01068, EC 4.1.2.13). Catalysed by fructose-bisphosphate aldolase, class I: G9465_13160.
(6) D-Fructose 1,6-bisphosphate => D-Fructose 6-phosphate. D-Fructose 1,6-bisphosphate + H2O <=> D-Fructose 6-phosphate + Orthophosphate (R00762, EC 3.1.3.11). Catalysed by fructose-1,6-bisphosphatase I: G9465_08990, G9465_13735.
(7) D-Fructose 6-phosphate + D-Glyceraldehyde 3-phosphate => D-Erythrose 4-phosphate + D-Xylulose 5-phosphate. Reaction R01067. No gene is listed for this step.
(8) D-Erythrose 4-phosphate + Glycerone phosphate => Sedoheptulose 1,7-bisphosphate. Sedoheptulose 1,7-bisphosphate <=> Glycerone phosphate + D-Erythrose 4-phosphate (R01829, EC 4.1.2.13). Catalysed by fructose-bisphosphate aldolase, class I: G9465_13160.
(9) From the product of step 7: D-Erythrose 4-phosphate + D-Fructose 6-phosphate => Sedoheptulose 7-phosphate + D-Glyceraldehyde 3-phosphate. Sedoheptulose 7-phosphate + D-Glyceraldehyde 3-phosphate <=> D-Erythrose 4-phosphate + D-Fructose 6-phosphate (R08575, EC 2.2.1.2). Catalysed by transaldolase: G9465_11070.
(10) From the product of step 8: Sedoheptulose 1,7-bisphosphate => Sedoheptulose 7-phosphate. Reaction R01845. No gene is listed for this step.
(11) Sedoheptulose 7-phosphate + D-Glyceraldehyde 3-phosphate => D-Ribose 5-phosphate + D-Xylulose 5-phosphate. Reaction R01641. No gene is listed for this step.
(12) D-Ribose 5-phosphate <=> D-Ribulose 5-phosphate (R01056, EC 5.3.1.6). Catalysed by ribose 5-phosphate isomerase A: rpiA (G9465_04050).
(13) From the product of step 11: D-Xylulose 5-phosphate => D-Ribulose 5-phosphate. Reaction R01529. No gene is listed for this step.
(14) D-Ribulose 5-phosphate => D-Ribulose 1,5-bisphosphate. Reaction R01523. No gene is listed for this step.

Further reactions:
  Oxaloacetate => Phosphoenolpyruvate. ATP + Oxaloacetate <=> ADP + Phosphoenolpyruvate + CO2 (R00341, EC 4.1.1.49). Catalysed by phosphoenolpyruvate carboxykinase (ATP): G9465_22470, G9465_23945.
  (S)-Malate <=> Pyruvate + CO2. (S)-Malate + NADP+ <=> Pyruvate + CO2 + NADPH + H+ (R00216, EC 1.1.1.40). Catalysed by malate dehydrogenase (oxaloacetate-decarboxylating)(NADP+): G9465_15955, G9465_22530, G9465_23965.

The pathway described above: Carbon fixation in photosynthetic organisms - Haloarcula sp. JP-L23
KEGG pathway halj00710
Class: Metabolism > Energy metabolism

Modules complete in this genome:
  CAM (Crassulacean acid metabolism), dark (M00168)
